A KEGG organism pathway
Organism: Bacillus licheniformis ATCC 14580 (Prokaryotes > Bacteria > Bacilli > Bacillus)
Derived from the reference map by orthology, which does not show that the pathway is active here.

## Reaction sequence 1 (genes listed for only part of it)
(1) Pimeloyl-[acyl-carrier protein] => 8-Amino-7-oxononanoate. Pimeloyl-[acyl-carrier protein] + L-Alanine <=> 8-Amino-7-oxononanoate + Acyl-carrier protein + CO2 (R10124, EC 2.3.1.47). Catalysed by 8-amino-7-oxononanoate synthase: bioF (BL00954).
(2) New starting compound: Pimeloyl-CoA => 8-Amino-7-oxononanoate. Pimeloyl-CoA + L-Alanine <=> 8-Amino-7-oxononanoate + CoA + CO2 (R03210, EC 2.3.1.47). Catalysed by 8-amino-7-oxononanoate synthase: bioF.
(3) 8-Amino-7-oxononanoate => 7,8-Diaminononanoate. Reaction R03231. No gene is listed for this step.
- Alternative to step 3: 8-Amino-7-oxononanoate => 7,8-Diaminononanoate. L-Lysine + 8-Amino-7-oxononanoate <=> L-2-Aminoadipate 6-semialdehyde + 7,8-Diaminononanoate (R10699, EC 2.6.1.105). Catalysed by lysine---8-amino-7-oxononanoate aminotransferase: bioA (BL00953).
(4) 7,8-Diaminononanoate => Dethiobiotin. ATP + 7,8-Diaminononanoate + CO2 <=> ADP + Orthophosphate + Dethiobiotin (R03182, EC 6.3.3.3). Catalysed by dethiobiotin synthetase: bioD (BL00955).
(5) Dethiobiotin => Biotin. Dethiobiotin + Sulfur donor + 2 S-Adenosyl-L-methionine + 2 e- + 2 H+ <=> Biotin + 2 L-Methionine + 2 5'-Deoxyadenosine (R01078, EC 2.8.1.6). Catalysed by biotin synthase: bioB (BL00956).

## Reaction sequence 2 (genes listed for only part of it)
(1) Malonyl-[acyl-carrier protein] => Malonyl-[acp] methyl ester. Reaction R09543. No gene is listed for this step.
(2) Malonyl-[acp] methyl ester => 3-Ketoglutaryl-[acp] methyl ester. Malonyl-[acp] methyl ester + Malonyl-[acyl-carrier protein] <=> 3-Ketoglutaryl-[acp] methyl ester + CO2 + Acyl-carrier protein (R10115, EC 2.3.1.179). Catalysed by 3-oxoacyl-[acyl-carrier-protein] synthase II: fabF (BL03314).
(3) 3-Ketoglutaryl-[acp] methyl ester => 3-Hydroxyglutaryl-[acp] methyl ester. 3-Ketoglutaryl-[acp] methyl ester + NADPH + H+ <=> 3-Hydroxyglutaryl-[acp] methyl ester + NADP+ (R10116, EC 1.1.1.100). Catalysed by 3-oxoacyl-[acyl-carrier protein] reductase: ytkK (BL00414), fabG (BL02315), BL02426, yvaG (BL03119), BL03573, yusR (BL01678), ymfI (BL01199), BL00743.
(4) 3-Hydroxyglutaryl-[acp] methyl ester => Enoylglutaryl-[acp] methyl ester. 3-Hydroxyglutaryl-[acp] methyl ester <=> Enoylglutaryl-[acp] methyl ester + H2O (R10117, EC 4.2.1.59). Catalysed by 3-hydroxyacyl-[acyl-carrier-protein] dehydratase: fabZ (BL02496).
(5) Enoylglutaryl-[acp] methyl ester => Glutaryl-[acp] methyl ester. Enoylglutaryl-[acp] methyl ester + NADPH + H+ <=> Glutaryl-[acp] methyl ester + NADP+ (R10118, EC 1.3.1.10). Catalysed by enoyl-[acyl-carrier protein] reductase I: fabI (BL05113).
(6) Glutaryl-[acp] methyl ester => 3-Ketopimeloyl-[acp] methyl ester. Glutaryl-[acp] methyl ester + Malonyl-[acyl-carrier protein] <=> 3-Ketopimeloyl-[acp] methyl ester + CO2 + Acyl-carrier protein (R10119, EC 2.3.1.179). Catalysed by 3-oxoacyl-[acyl-carrier-protein] synthase II: fabF.
(7) 3-Ketopimeloyl-[acp] methyl ester => 3-Hydroxypimeloyl-[acp] methyl ester. 3-Ketopimeloyl-[acp] methyl ester + NADPH + H+ <=> 3-Hydroxypimeloyl-[acp] methyl ester + NADP+ (R10120, EC 1.1.1.100). Catalysed by 3-oxoacyl-[acyl-carrier protein] reductase: ytkK, fabG, BL02426, yvaG, BL03573, yusR, ymfI, BL00743.
(8) 3-Hydroxypimeloyl-[acp] methyl ester => Enoylpimeloyl-[acp] methyl ester. 3-Hydroxypimeloyl-[acp] methyl ester <=> Enoylpimeloyl-[acp] methyl ester + H2O (R10121, EC 4.2.1.59). Catalysed by 3-hydroxyacyl-[acyl-carrier-protein] dehydratase: fabZ.
(9) Enoylpimeloyl-[acp] methyl ester => Pimeloyl-[acyl-carrier protein] methyl ester. Enoylpimeloyl-[acp] methyl ester + NADPH + H+ <=> Pimeloyl-[acyl-carrier protein] methyl ester + NADP+ (R10122, EC 1.3.1.10). Catalysed by enoyl-[acyl-carrier protein] reductase I: fabI.
(10) Pimeloyl-[acyl-carrier protein] methyl ester => Pimeloyl-[acyl-carrier protein]. Reaction R09725. No gene is listed for this step.

## Further reactions
- Pimelate => Pimeloyl-CoA. ATP + Pimelate + CoA <=> AMP + Diphosphate + Pimeloyl-CoA (R03209, EC 6.2.1.14). Catalysed by 6-carboxyhexanoate--CoA ligase: bioW (BL02411).
- Long-chain acyl-[acyl-carrier protein] => Pimeloyl-[acyl-carrier protein]. Long-chain acyl-[acyl-carrier protein] + 2 Reduced flavodoxin + 3 Oxygen <=> Pimeloyl-[acyl-carrier protein] + n-Alkanal + 2 Oxidized flavodoxin + 3 H2O (R10123, EC 1.14.14.46). Catalysed by pimeloyl-[acyl-carrier protein] synthase: bioI (BL00957).
- 8-Amino-7-(carboxyamino)nonanoate => Dethiobiotin. 8-Amino-7-(carboxyamino)nonanoate + ATP <=> Dethiobiotin + ADP + Orthophosphate (R12934, EC 6.3.3.3). Catalysed by dethiobiotin synthetase: bioD.
- Biotin => Biotinyl-5'-AMP. ATP + Biotin <=> Diphosphate + Biotinyl-5'-AMP (R01074, EC 6.3.4.15). Catalysed by BirA family transcriptional regulator, biotin operon repressor / biotin---[acetyl-CoA-carboxylase] ligase: birA (BL02753).
- Biotinyl-5'-AMP => Holo-[carboxylase]. Biotinyl-5'-AMP + Apo-[carboxylase] <=> AMP + Holo-[carboxylase] (R05145, EC 6.3.4.15). Catalysed by BirA family transcriptional regulator, biotin operon repressor / biotin---[acetyl-CoA-carboxylase] ligase: birA.

The pathway described above: Biotin metabolism - Bacillus licheniformis ATCC 14580
KEGG pathway bli00780
Class: Metabolism > Metabolism of cofactors and vitamins

## Modules complete in this genome
- Biotin biosynthesis, pimeloyl-ACP/CoA => biotin (M00123)
- Biotin biosynthesis, BioI pathway, long-chain-acyl-ACP => pimeloyl-ACP => biotin (M00573)
- Biotin biosynthesis, BioW pathway, pimelate => pimeloyl-CoA => biotin (M00577)
